A KEGG organism pathway
Organism: Saccharolobus caldissimus (Prokaryotes > Archaea > Thermoproteota > Saccharolobus)
Derived from the reference map by orthology, which does not show that the pathway is active here.
Only part of this genome's gene assignments is listed here.

Reactions
  3-Oxo-OPC8-CoA => OPC6-CoA. OPC6-CoA + Acetyl-CoA <=> CoA + 3-Oxo-OPC8-CoA (R07891, EC 2.3.1.16). Catalysed by acetyl-CoA acyltransferase: SACC_04340, SACC_17800, SACC_23970.
  3-Oxo-OPC6-CoA => OPC4-CoA. OPC4-CoA + Acetyl-CoA <=> CoA + 3-Oxo-OPC6-CoA (R07895, EC 2.3.1.16). Catalysed by acetyl-CoA acyltransferase: SACC_04340, SACC_17800, SACC_23970.
  3-Oxo-OPC4-CoA => (+)-7-Isojasmonic acid CoA. (+)-7-Isojasmonic acid CoA + Acetyl-CoA <=> CoA + 3-Oxo-OPC4-CoA (R07899, EC 2.3.1.16). Catalysed by acetyl-CoA acyltransferase: SACC_04340, SACC_17800, SACC_23970.

This pathway is alpha-Linolenic acid metabolism - Saccharolobus caldissimus.
KEGG pathway scas00592
Class: Metabolism > Lipid metabolism
